RNA biosynthesis > transcriptional regulation > transcriptional co-regulator (Pirin)
Spirodela polyrhiza, MapMan bin assignment (MapMan store resource 545)

Identifier: 15.5.55
Parent bin: RNA biosynthesis > transcriptional regulation

Genes assigned to this bin (2):
- spipo12g0031400
- spipo4g0046300
